One subsystem of Hypericibacter-adhaerens (paromita98/RECONSTRUCTION-OF-GENOME-SCALE-METABOLIC-MODEL), a genome-scale metabolic model of Hypericibacter adhaerens: 12 reactions and 3 genes.

- H2O + Cys-Gly => Glycine + L-Cysteine in the cytosol. L-cysteinylglycine dipeptidase (EC 3.4.11.1, 3.4.1.1), encoded by NZ_CP042582_1_1773851_1774990 or NZ_CP042582_1_3486496_3485138.
- H2O + Carnosine <=> beta-Alanine + L-Histidine in the cytosol. Nalpha-(beta-alanyl)-L-histidine hydrolase (EC 3.4.13.18), encoded by NZ_CP042582_1_3486598_3485150.
- H2O + Homocarnosine <=> L-Histidine + GABA in the cytosol. alpha-Aminobutyryl histidine hydrolase (EC 3.4.13.18), encoded by NZ_CP042582_1_3486598_3485150.
- H2O + L-alanine-L-glutamate <=> L-Glutamate + L-Alanine in the cytosol. L-alanyl-gamma-L-glutamate peptidase (EC 3.4.13.18), encoded by NZ_CP042582_1_3486598_3485150.
- H2O + ala-L-asp-L => L-Alanine + L-Aspartate in the cytosol. aminopeptidase (EC 3.4.13.18), encoded by NZ_CP042582_1_3486598_3485150.
- H2O + Gly-Met => L-Methionine + Glycine in the cytosol. aminopeptidase (EC 3.4.13.18), encoded by NZ_CP042582_1_3486598_3485150.
- H2O + gly-asp-L => L-Aspartate + Glycine in the cytosol. aminopeptidase (EC 3.4.13.18), encoded by NZ_CP042582_1_3486598_3485150.
- H2O + Ala-Gln => L-Glutamine + L-Alanine in the cytosol. aminopeptidase (EC 3.4.13.18), encoded by NZ_CP042582_1_3486598_3485150.
- H2O + L-alanylglycine => L-Alanine + Glycine in the cytosol. aminopeptidase (EC 3.4.13.18), encoded by NZ_CP042582_1_3486598_3485150.
- H2O + Ala-His => L-Alanine + L-Histidine in the cytosol. aminopeptidase (EC 3.4.13.18), encoded by NZ_CP042582_1_3486598_3485150.
- H2O + Ala-Leu => L-Alanine + L-Leucine in the cytosol. aminopeptidase (EC 3.4.13.18), encoded by NZ_CP042582_1_3486598_3485150.
- H2O + Gly-Gln => L-Glutamine + Glycine in the cytosol. aminopeptidase (EC 3.4.13.18), encoded by NZ_CP042582_1_3486598_3485150.

Subsystem: muropeptide degradation